Pathway: Arginine biosynthesis - Polymorphobacter sp. PAMC 29334
KEGG pathway poq00220
Organism: Polymorphobacter sp. PAMC 29334 (Prokaryotes > Bacteria > Alphaproteobacteria > Polymorphobacter)
Derived from the reference map by orthology, which does not show that the pathway is active here.
Only part of this genome's gene assignments is listed here.
Class: Metabolism > Amino acid metabolism

Ornithine biosynthesis, glutamate => ornithine (module M00028, complete in this genome):
Step 1: L-Glutamate => N-Acetyl-L-glutamate. Acetyl-CoA + L-Glutamate <=> CoA + N-Acetyl-L-glutamate (R00259, EC 2.3.1.1). Catalysed by glutamate N-acetyltransferase / amino-acid N-acetyltransferase: argJ (KZX46_19810).
Step 2: N-Acetyl-L-glutamate => N-Acetyl-L-glutamate 5-phosphate. ATP + N-Acetyl-L-glutamate <=> ADP + N-Acetyl-L-glutamate 5-phosphate (R02649, EC 2.7.2.8). Catalysed by acetylglutamate kinase: argB (KZX46_04855).
Step 3: N-Acetyl-L-glutamate 5-phosphate => N-Acetyl-L-glutamate 5-semialdehyde. N-Acetyl-L-glutamate 5-semialdehyde + Orthophosphate + NADP+ <=> N-Acetyl-L-glutamate 5-phosphate + NADPH + H+ (R03443, EC 1.2.1.38). Catalysed by N-acetyl-gamma-glutamyl-phosphate reductase: argC (KZX46_15135).
Step 4: N-Acetyl-L-glutamate 5-semialdehyde => N-Acetylornithine. N-Acetylornithine + 2-Oxoglutarate <=> N-Acetyl-L-glutamate 5-semialdehyde + L-Glutamate (R02283, EC 2.6.1.11). Catalysed by acetylornithine/N-succinyldiaminopimelate aminotransferase: KZX46_04005.
Step 5: N-Acetylornithine <=> L-Ornithine. N-Acetylornithine + L-Glutamate <=> L-Ornithine + N-Acetyl-L-glutamate (R02282, EC 2.3.1.35). Catalysed by glutamate N-acetyltransferase / amino-acid N-acetyltransferase: argJ.

Ornithine-ammonia cycle (module M00978, partly present):
Step 1: Ammonia => L-Glutamine. ATP + L-Glutamate + Ammonia <=> ADP + Orthophosphate + L-Glutamine (R00253, EC 6.3.1.2). Catalysed by glutamine synthetase: glnA (KZX46_11600), KZX46_17935.
Step 2: L-Glutamine => Carbamoyl phosphate. 2 ATP + L-Glutamine + HCO3- + H2O <=> 2 ADP + Orthophosphate + L-Glutamate + Carbamoyl phosphate (R00575, EC 6.3.5.5). Catalysed by carbamoyl-phosphate synthase large subunit: carB (KZX46_15865); carbamoyl-phosphate synthase small subunit: carA (KZX46_15880).
Step 3: Carbamoyl phosphate => L-Citrulline. Carbamoyl phosphate + L-Ornithine <=> Orthophosphate + L-Citrulline (R01398, EC 2.1.3.3). Catalysed by ornithine carbamoyltransferase: argF (KZX46_04000).
Step 4: L-Citrulline => N-(L-Arginino)succinate. Reaction R01954.
Step 5: N-(L-Arginino)succinate => L-Arginine. N-(L-Arginino)succinate <=> Fumarate + L-Arginine (R01086, EC 4.3.2.1). Catalysed by argininosuccinate lyase: argH (KZX46_08305).
Step 6: L-Arginine => CO2 + Ammonia. Reaction R13308.

Further reactions:
* L-Glutamate <=> Ammonia. L-Glutamate + NAD+ + H2O <=> 2-Oxoglutarate + Ammonia + NADH + H+ (R00243, EC 1.4.1.2). Catalysed by glutamate dehydrogenase: KZX46_20810.
* L-Glutamine => Ammonia. L-Glutamine + H2O <=> L-Glutamate + Ammonia (R00256, EC 3.5.1.2, 6.3.5.5). Catalysed by carbamoyl-phosphate synthase large subunit: carB; carbamoyl-phosphate synthase small subunit: carA; phosphoribosylformylglycinamidine synthase subunit PurQ / glutaminase: purQ (KZX46_20090).
* 2-Oxoglutarate => L-Glutamate. L-Aspartate + 2-Oxoglutarate <=> Oxaloacetate + L-Glutamate (R00355, EC 2.6.1.1). Catalysed by aspartate aminotransferase: KZX46_12405.

Modules complete in this genome:
* Ornithine biosynthesis, glutamate => ornithine (M00028)
